MapMan bin: RNA processing > pre-mRNA splicing > U2-type-intron-specific major spliceosome > U4/U6 small nuclear ribonucleoprotein particle (snRNP) > protein factor (PRPF3)
Species: Citrus clementina
Database: MapMan bin assignment (PLAZA 5.0)
Identifier: 16.2.1.3.1
Parent bin: RNA processing > pre-mRNA splicing > U2-type-intron-specific major spliceosome > U4/U6 small nuclear ribonucleoprotein particle (snRNP)

Genes assigned to this bin (1):
- LOC18043496 (protein RDM16)
